AMP biosynthesis via salvage pathway in Cyclobacterium marinum DSM 745

Class: Purine metabolism. Proteins placed by automatic annotation (unreviewed entries).

Sub-pathway: AMP from ADP
Step 1 of 1: adenylate kinase (EC 2.7.4.3). Genes: adk (Cycma_1070, G0IVS5)
  AMP + ATP = 2 ADP [RHEA:12973]
